Phospholipid metabolism in Corynebacterium lactis RW2-5

Class: Lipid metabolism. Proteins placed by automatic annotation (unreviewed entries).

Other members. Genes: CLAC_05440 (A0A0K2GZP3)
